Organism: Pseudoruegeria aquimaris. Proteins placed by automatic annotation (unreviewed entries).

Sub-pathway: CO(2) and NH(3) from urea (urease route)
Step 1 of 1: urease (EC 3.5.1.5). Genes: ureB1 (PSA7680_00911, A0A1Y5RQ06), ureA (PSA7680_00910, A0A1Y5RQ34), ureC1 (PSA7680_00913, A0A1Y5RU01)
  urea + 2 H2O + H(+) = hydrogencarbonate + 2 NH4(+) [RHEA:20557]

Pathway: urea degradation (nitrogen metabolism) in Pseudoruegeria aquimaris.
